Cell cycle organisation > organelle division > mitochondrion and peroxisome division > PEX11-repression factor (FHA3)
Davidia involucrata, MapMan bin assignment (PLAZA 5.0)

Identifier: 13.6.2.6
Parent bin: Cell cycle organisation > organelle division > mitochondrion and peroxisome division

Genes assigned to this bin (1):
- Dinv29897
